Organism: Mycolicibacterium chlorophenolicum. Proteins placed by automatic annotation (unreviewed entries).

Sub-pathway: L-serine from 3-phospho-D-glycerate
Step 1 of 3: phosphoglycerate dehydrogenase (EC 1.1.1.95); 2-oxoglutarate reductase (EC 1.1.1.399). Genes: serA_2 (MCHLDSM_02509, A0A0J6W9M3)
  (2R)-3-phosphoglycerate + NAD(+) = 3-phosphooxypyruvate + NADH + H(+) [RHEA:12641]
  (R)-2-hydroxyglutarate + NAD(+) = 2-oxoglutarate + NADH + H(+) [RHEA:49612]
Step 2 of 3: phosphoserine transaminase (EC 2.6.1.52). Genes: serC (MCHLDSM_07023, A0A0J6VA47)
  O-phospho-L-serine + 2-oxoglutarate = 3-phosphooxypyruvate + L-glutamate [RHEA:14329]
  4-(phosphooxy)-L-threonine + 2-oxoglutarate = (R)-3-hydroxy-2-oxo-4-phosphooxybutanoate + L-glutamate [RHEA:16573]
Step 3 of 3: phosphoserine phosphatase (EC 3.1.3.3). Genes: serB_1 (MCHLDSM_02552, A0A0J6Z1S2)
  O-phospho-D-serine + H2O = D-serine + phosphate [RHEA:24873]
  O-phospho-L-serine + H2O = L-serine + phosphate [RHEA:21208]

Pathway: L-serine biosynthesis (amino-acid biosynthesis) in Mycolicibacterium chlorophenolicum.
